beta-Lactam resistance - Selenomonas sputigena
KEGG pathway ssg01501
Organism: Selenomonas sputigena (Prokaryotes > Bacteria > other Bacillota > Selenomonas)
Genes are placed on KEGG's reference pathway by orthology. The organism may not use every step.
Class: Human Diseases > Drug resistance: antimicrobial

The beta-lactam antibiotics are the most widely used group of antibiotics, which exert their effect by interfering with the structural crosslinking of peptidoglycans in bacterial cell walls. Over the past decades, a rapid increase in the number of beta-lactam-resistant clinical isolates is observed. Bacterial resistance to beta-lactam antibiotics can be achieved by any of the following strategies: producing inactivating enzymes called beta-lactamases, altering the beta-lactam targets of penicillin-binding proteins (PBPs), reducing transport of beta-lactams into the periplasmic space via changes in porins, and using the mechanisms for exclusion of beta-lactams by way of efflux pumps. Resistance may result from intrinsic properties of organisms, through gene mutations, and through plasmid- and transposon-specified genes.

Interactions and regulation (reference wiring, genes placed by orthology):
  beta-Lactam antibiotics inhibits Selsp_1083 [mrcA], Selsp_0420 [mrdA] and the complex of Selsp_1715 [acrB] + Selsp_1716 [acrA] + Selsp_1554 [tolC]/Selsp_1807 [tolC].

Genes:
  Selsp_0302: glycoside hydrolase family 3 domain protein [K01207; EC 3.2.1.52]
  Selsp_1716: efflux transporter, RND family, MFP subunit [K03585]
  Selsp_1715: transporter, hydrophobe/amphiphile efflux-1 (HAE1) family [K18138]
  Selsp_1554: outer membrane efflux protein [K12340]
  Selsp_1807: outer membrane efflux protein [K12340]
  Selsp_1083: penicillin-binding protein, 1A family [K05366; EC 2.4.99.28, 3.4.16.4]
  Selsp_0420: penicillin-binding protein 2 [K05515; EC 3.4.16.4]
